Enterobactin biosynthesis in Providencia sneebia DSM 19967

Class: Siderophore biosynthesis. Proteins placed by automatic annotation (unreviewed entries).

Member. Genes: OO7_13324 (K8WES1)
  apo-[aryl-carrier protein] + CoA = holo-[aryl-carrier protein] + adenosine 3',5'-bisphosphate + H(+) [RHEA:48404]
  apo-[peptidyl-carrier protein] + CoA = holo-[peptidyl-carrier protein] + adenosine 3',5'-bisphosphate + H(+) [RHEA:46228]
